Organism: Glycine max
Source: MapMan bin assignment (PLAZA 5.0)

Genes assigned to this bin (4):
LOC100809016, LOC100797019, LOC100783370, LOC100789764

MapMan bin: Amino acid metabolism > biosynthesis > shikimate family > shikimate pathway > 3-deoxy-D-arabino-heptulosonate 7-phosphate (DAHP) synthase
Identifier: 4.1.5.1.1
Parent bin: Amino acid metabolism > biosynthesis > shikimate family > shikimate pathway
